Dimethylallyl diphosphate biosynthesis in Sinomicrobium pectinilyticum

Class: Isoprenoid biosynthesis. Proteins placed by automatic annotation (unreviewed entries).

Other members. Genes: ED312_00040 (A0A3N0F4E6)
